Amino acids and related molecules in Rhodanobacter fulvus Jip2
Subsystem of EMBL GEMs Rhodanobacter fulvus Jip2, a genome-scale metabolic model of Rhodanobacter fulvus Jip2. It holds 10 reactions and 7 genes.
The model file names no subsystems; reactions are grouped by the subsystem or pathway that their identifiers have in BiGG, VMH, KEGG or MetaCyc, so a group may be only a fragment of its pathway.

1. Arginase, EC 3.5.3.1
   L-Arginine + H2O → Urea + L Ornithine  (cytosol)
   Genes: WP_007080453.1

2. Ornithine carbamoyltransferase, EC 2.1.3.3
   Carbamoyl phosphate + L Ornithine ⇌ L-Citrulline + H+ + Phosphate  (cytosol)
   Genes: WP_007081907.1

3. Dihydroxy acid dehydratase  2 3 dihydroxy 3 methylpentanoate
   (R)-2,3-Dihydroxy-3-methylpentanoate → H2O + R 2 Oxo 3 methylpentanoate  (cytosol)
   Genes: WP_007081210.1

4. Isoleucine dehydrogenase, EC 1.4.1.20, 1.4.1.9
   H2O + L-Isoleucine + NAD+ ⇌ H+ + NADH + Ammonium + R 2 Oxo 3 methylpentanoate  (cytosol)
   Genes: WP_007081959.1

5. Methylmalonate semialdehyde dehydrogenase  acylating
   CoA + NAD+ + S Methylmalonate semialdehyde → CO2 + NADH + Propanoyl-CoA  (cytosol)

6. Tryptophanase  L cysteine, EC 4.4.1.1, 4.4.1.28, 4.4.1.8
   L-Cysteine + H2O → H+ + Hydrogen sulfide + Ammonium + Pyruvate  (cytosol)
   Genes: WP_007080262.1

7. L methionine R oxide reductase  trdrd
   Reduced thioredoxin + L methionine R oxide → H2O + L-Methionine + Oxidized thioredoxin  (cytosol)
   Genes: WP_007079688.1

8. L methionine R oxide  H2O2
   Hydrogen peroxide + L-Methionine → H2O + L methionine R oxide  (cytosol)
   Genes: WP_007079688.1

9. L methionine S oxide reductase  H2O2
   Hydrogen peroxide + L-Methionine → H2O + L Methionine S oxide  (cytosol)
   Genes: WP_040669814.1

10. L methionine S oxide reductase  trdrd, EC 1.8.4.13, 1.8.4.14
   Reduced thioredoxin + L Methionine S oxide → H2O + L-Methionine + Oxidized thioredoxin  (cytosol)
   Genes: WP_040669814.1

Genes: WP_007080453.1, WP_007081210.1, WP_007081959.1, WP_007079688.1, WP_040669814.1, WP_007081907.1, WP_007080262.1